Reevesia pubescens isolate sls-leaf (part 2 of 3)
=================================================

GT1 (266): REPUB_Repub01dG0189100 (fragment) [XVE93403.1]; REPUB_Repub19eG0069000 [XVF36574.1]; REPUB_Repub16aG0060000 [XVF30463.1]; REPUB_Repub09cG0132400 [XVF15224.1]; REPUB_Repub07fG0142600 (fragment) [XVF09961.1]; REPUB_Repub04eG0233300 [XVF03118.1]; REPUB_Repub10bG0158600 (fragment) [XVF17832.1]; REPUB_Repub01dG0043500 [XVE91809.1]; REPUB_Repub13aG0031700 (fragment) [XVF23361.1]; REPUB_Repub09cG0178600 [XVF15705.1]; REPUB_Repub12eG0073600 (fragment) [XVF21245.1]; REPUB_Repub10bG0058200 (fragment) [XVF16740.1]; REPUB_Repub09cG0140200 [XVF15308.1]; REPUB_Repub12eG0046800 [XVF20936.1]; REPUB_Repub06bG0205600 [XVF08198.1]; REPUB_Repub10bG0159300 (fragment) [XVF17839.1]; REPUB_Repub10bG0158500 [XVF17831.1]; REPUB_Repub09cG0179100 [XVF15710.1]; REPUB_Repub11eG0050100 [XVF18750.1]; REPUB_Repub04eG0244700 [XVF03244.1]; REPUB_Repub02eG0233800 (fragment) [XVE96567.1]; REPUB_Repub09cG0115000 (fragment) [XVF15038.1]; REPUB_Repub05bG0204400 [XVF05806.1]; REPUB_Repub04eG0002600 [XVF00453.1]; REPUB_Repub10bG0160500 [XVF17851.1]; REPUB_Repub20aG0068400 [XVF38094.1]; REPUB_Repub04eG0018300 (fragment) [XVF00639.1]; REPUB_Repub07fG0049000 (fragment) [XVF08955.1]; REPUB_Repub09cG0054200 [XVF14383.1]; REPUB_Repub14bG0119900 [XVF27571.1]; REPUB_Repub03eG0132900 [XVE98726.1]; REPUB_Repub06bG0171300 [XVF07803.1]; REPUB_Repub20aG0015700 (fragment) [XVF37520.1]; REPUB_Repub04eG0075900 [XVF01298.1]; REPUB_Repub10bG0160000 (fragment) [XVF17846.1]; REPUB_Repub09cG0132500 (fragment) [XVF15225.1]; REPUB_Repub15cG0115200 [XVF29369.1]; REPUB_Repub04eG0075000 [XVF01289.1]; REPUB_Repub19eG0079500 [XVF36693.1]; REPUB_Repub06bG0205800 [XVF08199.1]; REPUB_Repub08aG0060200 (fragment) [XVF11821.1]; REPUB_Repub05bG0164600 (fragment) [XVF05350.1]; REPUB_Repub09cG0051100 [XVF14345.1]; REPUB_Repub04eG0075100 [XVF01290.1]; REPUB_Repub04eG0079000 [XVF01336.1]; REPUB_Repub15cG0139500 [XVF29642.1]; REPUB_Repub01dG0188900 (fragment) [XVE93401.1]; REPUB_Repub01dG0189200 (fragment) [XVE93404.1]; REPUB_Repub07fG0049500 [XVF08960.1]; REPUB_Repub06bG0171100 [XVF07801.1]; REPUB_Repub10bG0159400 (fragment) [XVF17840.1]; REPUB_Repub15cG0140300 (fragment) [XVF29650.1]; REPUB_Repub10bG0056300 [XVF16718.1]; REPUB_Repub05bG0170400 [XVF05420.1]; REPUB_Repub04eG0036300 (fragment) [XVF00834.1]; REPUB_Repub03eG0063200 (fragment) [XVE97952.1]; REPUB_Repub15cG0115500 (fragment) [XVF29372.1]; REPUB_Repub16aG0027200 [XVF30093.1]; REPUB_Repub02eG0271300 [XVE96984.1]; REPUB_Repub01dG0165500 [XVE93152.1]; REPUB_Repub01dG0192900 (fragment) [XVE93443.1]; REPUB_Repub03eG0063300 [XVE97953.1]; REPUB_Repub06bG0038800 [XVF06334.1]; REPUB_Repub10bG0158700 [XVF17833.1]; REPUB_Repub05bG0164700 (fragment) [XVF05351.1]; REPUB_Repub09cG0115100 (fragment) [XVF15039.1]; REPUB_Repub16aG0057600 [XVF30439.1]; REPUB_Repub10bG0159600 (fragment) [XVF17842.1]; REPUB_Repub01dG0164300 [XVE93138.1]; REPUB_Repub01dG0245200 [XVE94032.1]; REPUB_Repub10bG0058000 [XVF16738.1]; REPUB_Repub09cG0179300 (fragment) [XVF15712.1]; REPUB_Repub04eG0234800 [XVF03133.1]; REPUB_Repub05bG0170300 [XVF05419.1]; REPUB_Repub11eG0050300 (fragment) [XVF18752.1]; REPUB_Repub09cG0178900 (fragment) [XVF15708.1]; REPUB_Repub17cG0044400 [XVF32009.1]; REPUB_Repub06bG0171400 [XVF07804.1]; REPUB_Repub07fG0049100 (fragment) [XVF08956.1]; REPUB_Repub10bG0160100 (fragment) [XVF17847.1]; REPUB_Repub07fG0148400 (fragment) [XVF10023.1]; REPUB_Repub15cG0139200 [XVF29639.1]; REPUB_Repub20aG0015300 [XVF37514.1]; REPUB_Repub11eG0050000 (fragment) [XVF18749.1]; REPUB_Repub01dG0208200 [XVE93596.1]; REPUB_Repub10bG0106400 [XVF17283.1]; REPUB_Repub09cG0053900 [XVF14380.1]; REPUB_Repub08aG0060300 [XVF11822.1]; REPUB_Repub07fG0048900 (fragment) [XVF08954.1]; REPUB_Repub20aG0032300 (fragment) [XVF37702.1]; REPUB_Repub13aG0089500 (fragment) [XVF24006.1]; REPUB_Repub05bG0170900 [XVF05423.1]; REPUB_Repub03eG0221300 (fragment) [XVE99682.1]; REPUB_Repub07fG0042100 [XVF08877.1]; REPUB_Repub20aG0015800 (fragment) [XVF37521.1]; REPUB_Repub15cG0113300 [XVF29352.1]; REPUB_Repub08aG0130800 [XVF12577.1]; REPUB_Repub10bG0159800 (fragment) [XVF17844.1]; REPUB_Repub04eG0170700 [XVF02380.1]; REPUB_Repub10bG0160300 (fragment) [XVF17849.1]; REPUB_Repub01dG0021600 [XVE91577.1]; REPUB_Repub12eG0050200 (fragment) [XVF20972.1]; REPUB_Repub17cG0147700 [XVF33195.1]; REPUB_Repub04eG0075200 (fragment) [XVF01291.1]; REPUB_Repub04eG0098900 [XVF01552.1]; REPUB_Repub10bG0056200 (fragment) [XVF16717.1]; REPUB_Repub02eG0176300 (fragment) [XVE95913.1]; REPUB_Repub11eG0052200 [XVF18772.1]; REPUB_Repub02eG0082700 [XVE95283.1]; REPUB_Repub01dG0188600 (fragment) [XVE93398.1]; REPUB_Repub05bG0170600 [XVF05421.1]; REPUB_Repub13aG0089200 [XVF24003.1]; REPUB_Repub18cG0112900 [XVF35066.1]; REPUB_Repub09cG0054100 (fragment) [XVF14382.1]; REPUB_Repub17cG0064900 [XVF32246.1]; REPUB_Repub05bG0204300 (fragment) [XVF05805.1]; REPUB_Repub05bG0111500 [XVF04744.1]; REPUB_Repub20aG0051500 [XVF37904.1]; REPUB_Repub05bG0103500 [XVF04655.1]; REPUB_Repub11eG0149000 [XVF19879.1]; REPUB_Repub02eG0233700 (fragment) [XVE96566.1]; REPUB_Repub16aG0059800 (fragment) [XVF30461.1]; REPUB_Repub07fG0183300 [XVF10441.1]; REPUB_Repub04eG0078900 [XVF01335.1]; REPUB_Repub19eG0048100 (fragment) [XVF36320.1]; REPUB_Repub06bG0076800 [XVF06744.1]; REPUB_Repub17cG0154900 [XVF33276.1]; REPUB_Repub05bG0204200 [XVF05804.1]; REPUB_Repub06bG0205300 [XVF08195.1]; REPUB_Repub12eG0049400 [XVF20964.1]; REPUB_Repub07fG0042400 (fragment) [XVF08880.1]; REPUB_Repub10bG0160400 [XVF17850.1]; REPUB_Repub07fG0074200 [XVF09228.1]; REPUB_Repub04eG0099900 [XVF01562.1]; REPUB_Repub12eG0050100 (fragment) [XVF20971.1]; REPUB_Repub08aG0169600 [XVF13003.1]; REPUB_Repub02eG0271200 [XVE96983.1]; REPUB_Repub03eG0092200 [XVE98285.1]; REPUB_Repub07fG0049400 (fragment) [XVF08959.1]; REPUB_Repub12eG0073500 (fragment) [XVF21244.1]; REPUB_Repub13aG0089400 [XVF24005.1]; REPUB_Repub10bG0057900 [XVF16737.1]; REPUB_Repub09cG0140300 [XVF15309.1]; REPUB_Repub04eG0262300 (fragment) [XVF03446.1]; REPUB_Repub06bG0094800 [XVF06944.1]; REPUB_Repub08aG0060400 [XVF11823.1]; REPUB_Repub07fG0183200 [XVF10440.1]; REPUB_Repub20aG0036000 [XVF37742.1]; REPUB_Repub19eG0047700 (fragment) [XVF36316.1]; REPUB_Repub20aG0032200 (fragment) [XVF37701.1]
GT1 (266): REPUB_Repub09cG0178700 (fragment) [XVF15706.1]; REPUB_Repub20aG0036300 (fragment) [XVF37745.1]; REPUB_Repub03eG0221400 [XVE99683.1]; REPUB_Repub14bG0101500 (fragment) [XVF27368.1]; REPUB_Repub04eG0099000 [XVF01553.1]; REPUB_Repub15cG0139000 [XVF29637.1]; REPUB_Repub04eG0075300 (fragment) [XVF01292.1]; REPUB_Repub10bG0159000 (fragment) [XVF17836.1]; REPUB_Repub04eG0075400 (fragment) [XVF01293.1]; REPUB_Repub15cG0140200 [XVF29649.1]; REPUB_Repub11eG0156100 (fragment) [XVF19957.1]; REPUB_Repub04eG0076400 [XVF01302.1]; REPUB_Repub11eG0192600 [XVF20373.1]; REPUB_Repub02eG0239200 [XVE96629.1]; REPUB_Repub15cG0138800 [XVF29635.1]; REPUB_Repub05bG0164500 (fragment) [XVF05349.1]; REPUB_Repub04eG0076000 [XVF01299.1]; REPUB_Repub11eG0050600 [XVF18755.1]; REPUB_Repub14bG0119800 [XVF27570.1]; REPUB_Repub18cG0112600 [XVF35063.1]; REPUB_Repub02eG0271000 (fragment) [XVE96981.1]; REPUB_Repub06bG0205500 (fragment) [XVF08197.1]; REPUB_Repub05bG0204100 [XVF05803.1]; REPUB_Repub02eG0082600 [XVE95282.1]; REPUB_Repub09cG0158200 [XVF15490.1]; REPUB_Repub05bG0153500 (fragment) [XVF05224.1]; REPUB_Repub10bG0158900 (fragment) [XVF17835.1]; REPUB_Repub02eG0233400 [XVE96563.1]; REPUB_Repub11eG0049900 (fragment) [XVF18748.1]; REPUB_Repub19eG0125200 [XVF37196.1]; REPUB_Repub11eG0156400 [XVF19960.1]; REPUB_Repub06bG0022100 [XVF06143.1]; REPUB_Repub11eG0156300 [XVF19959.1]; REPUB_Repub15cG0139400 [XVF29641.1]; REPUB_Repub01dG0189000 (fragment) [XVE93402.1]; REPUB_Repub01dG0189300 [XVE93405.1]; REPUB_Repub07fG0143000 (fragment) [XVF09965.1]; REPUB_Repub10bG0058100 (fragment) [XVF16739.1]; REPUB_Repub09cG0179000 (fragment) [XVF15709.1]; REPUB_Repub05bG0170100 [XVF05417.1]; REPUB_Repub04eG0262400 [XVF03447.1]; REPUB_Repub10bG0158400 [XVF17830.1]; REPUB_Repub13aG0089300 [XVF24004.1]; REPUB_Repub07fG0049600 [XVF08961.1]; REPUB_Repub19eG0079700 (fragment) [XVF36695.1]; REPUB_Repub13aG0218700 (fragment) [XVF25507.1]; REPUB_Repub10bG0106000 (fragment) [XVF17279.1]; REPUB_Repub17cG0155000 [XVF33277.1]; REPUB_Repub02eG0270900 (fragment) [XVE96980.1]; REPUB_Repub11eG0050500 (fragment) [XVF18754.1]; REPUB_Repub06bG0171000 [XVF07800.1]; REPUB_Repub02eG0271100 (fragment) [XVE96982.1]; REPUB_Repub10bG0105800 [XVF17276.1]; REPUB_Repub01dG0189400 [XVE93406.1]; REPUB_Repub17cG0155100 [XVF33278.1]; REPUB_Repub16aG0052300 [XVF30378.1]; REPUB_Repub09cG0030200 [XVF14123.1]; REPUB_Repub15cG0112200 (fragment) [XVF29338.1]; REPUB_Repub07fG0049300 [XVF08958.1]; REPUB_Repub17cG0044500 [XVF32010.1]; REPUB_Repub10bG0031600 [XVF16448.1]; REPUB_Repub07fG0052200 (fragment) [XVF08997.1]; REPUB_Repub15cG0138900 (fragment) [XVF29636.1]; REPUB_Repub03eG0243300 [XVE99938.1]; REPUB_Repub08aG0130600 [XVF12575.1]; REPUB_Repub12eG0073700 (fragment) [XVF21246.1]; REPUB_Repub02eG0233500 [XVE96564.1]; REPUB_Repub11eG0192500 (fragment) [XVF20372.1]; REPUB_Repub11eG0148900 [XVF19878.1]; REPUB_Repub11eG0050200 [XVF18751.1]; REPUB_Repub12eG0049800 [XVF20968.1]; REPUB_Repub10bG0159100 (fragment) [XVF17837.1]; REPUB_Repub06bG0170800 (fragment) [XVF07799.1]; REPUB_Repub02eG0233600 [XVE96565.1]; REPUB_Repub10bG0159500 [XVF17841.1]; REPUB_Repub05bG0197500 [XVF05728.1]; REPUB_Repub19eG0047900 [XVF36318.1]; REPUB_Repub20aG0015500 [XVF37516.1]; REPUB_Repub18cG0044100 (fragment) [XVF34261.1]; REPUB_Repub16aG0134000 (fragment) [XVF31299.1]; REPUB_Repub17cG0055400 [XVF32128.1]; REPUB_Repub02eG0053600 [XVE94945.1]; REPUB_Repub04eG0076300 [XVF01301.1]; REPUB_Repub12eG0169800 [XVF22407.1]; REPUB_Repub20aG0036200 [XVF37744.1]; REPUB_Repub11eG0158200 [XVF19980.1]; REPUB_Repub10bG0158800 (fragment) [XVF17834.1]; REPUB_Repub05bG0170700 [XVF05422.1]; REPUB_Repub18cG0112700 [XVF35064.1]; REPUB_Repub12eG0073400 (fragment) [XVF21243.1]; REPUB_Repub11eG0050400 (fragment) [XVF18753.1]; REPUB_Repub02eG0270800 (fragment) [XVE96979.1]; REPUB_Repub13aG0089100 [XVF24002.1]; REPUB_Repub10bG0160200 (fragment) [XVF17848.1]; REPUB_Repub12eG0049300 [XVF20963.1]; REPUB_Repub10bG0159200 (fragment) [XVF17838.1]; REPUB_Repub05bG0070000 [XVF04294.1]; REPUB_Repub09cG0178800 [XVF15707.1]; REPUB_Repub10bG0159900 (fragment) [XVF17845.1]; REPUB_Repub16aG0060200 [XVF30465.1]; REPUB_Repub16aG0057800 [XVF30441.1]; REPUB_Repub15cG0111900 [XVF29335.1]; REPUB_Repub09cG0115200 [XVF15040.1]; REPUB_Repub07fG0052100 [XVF08996.1]; REPUB_Repub07fG0042300 (fragment) [XVF08879.1]; REPUB_Repub19eG0047800 [XVF36317.1]; REPUB_Repub01dG0207900 [XVE93593.1]; REPUB_Repub15cG0139100 (fragment) [XVF29638.1]; REPUB_Repub10bG0105700 [XVF17275.1]; REPUB_Repub04eG0262200 (fragment) [XVF03445.1]; REPUB_Repub20aG0051600 [XVF37905.1]; REPUB_Repub19eG0048000 [XVF36319.1]; REPUB_Repub12eG0088900 [XVF21422.1]; REPUB_Repub07fG0142500 [XVF09960.1]; REPUB_Repub01dG0188700 [XVE93399.1]; REPUB_Repub03eG0221200 [XVE99681.1]
GT1+GT1 (1): REPUB_Repub10bG0105900 (fragment) [XVF17278.1]
GT2 (69): REPUB_Repub11eG0141300 [XVF19790.1]; REPUB_Repub09cG0111600 [XVF15003.1]; REPUB_Repub16aG0089600 [XVF30802.1]; REPUB_Repub19eG0126900 [XVF37208.1]; REPUB_Repub16aG0089500 [XVF30799.1]; REPUB_Repub07fG0177600 [XVF10377.1]; REPUB_Repub13aG0228600 [XVF25618.1]; REPUB_Repub19eG0061100 [XVF36466.1]; REPUB_Repub12eG0080400 [XVF21314.1]; REPUB_Repub10bG0087700 [XVF17085.1]; REPUB_Repub07fG0241100 [XVF11113.1]; REPUB_Repub19eG0005200 [XVF35835.1]; REPUB_Repub17cG0073400 [XVF32340.1]; REPUB_Repub12eG0215200 [XVF22952.1]; REPUB_Repub05bG0009000 [XVF03623.1]; REPUB_Repub03eG0119400 (fragment) [XVE98592.1]; REPUB_Repub06bG0121700 [XVF07240.1]; REPUB_Repub06bG0166700 [XVF07752.1]; REPUB_Repub08aG0040100 (fragment) [XVF11589.1]; REPUB_Repub13aG0034500 [XVF23397.1]; REPUB_Repub20aG0064000 (fragment) [XVF38045.1]; REPUB_Repub06bG0063100 [XVF06600.1]; REPUB_Repub08aG0162800 [XVF12935.1]; REPUB_Repub02eG0006900 [XVE94420.1]; REPUB_Repub04eG0108200 (fragment) [XVF01669.1]; REPUB_Repub02eG0228900 [XVE96512.1]; REPUB_Repub16aG0089800 [XVF30804.1]; REPUB_Repub16aG0072700 [XVF30604.1]; REPUB_Repub08aG0163000 [XVF12937.1]; REPUB_Repub15cG0115900 (fragment) [XVF29379.1]; REPUB_Repub16aG0089700 [XVF30803.1]; REPUB_Repub20aG0096800 [XVF38384.1]; REPUB_Repub12eG0097200 [XVF21523.1]; REPUB_Repub12eG0052500 [XVF20994.1]; REPUB_Repub17cG0117000 [XVF32839.1]; REPUB_Repub01dG0213300 [XVE93662.1]; REPUB_Repub20aG0063900 [XVF38044.1]; REPUB_Repub07fG0177500 [XVF10376.1]; REPUB_Repub09cG0032000 [XVF14142.1]; REPUB_Repub16aG0089400 [XVF30796.1]; REPUB_Repub03eG0120800 [XVE98606.1]; REPUB_Repub03eG0209700 [XVE99561.1]; REPUB_Repub05bG0009200 [XVF03625.1]; REPUB_Repub10bG0034800 [XVF16481.1]; REPUB_Repub18cG0053500 [XVF34369.1]; REPUB_Repub20aG0097000 [XVF38387.1]; REPUB_Repub03eG0170200 [XVE99124.1]; REPUB_Repub18cG0171000 [XVF35725.1]; REPUB_Repub02eG0064900 [XVE95074.1]; REPUB_Repub13aG0078400 [XVF23888.1]; REPUB_Repub16aG0089300 (fragment) [XVF30795.1]; REPUB_Repub16aG0061500 [XVF30478.1]; REPUB_Repub01dG0213100 [XVE93660.1]; REPUB_Repub06bG0090600 [XVF06895.1]; REPUB_Repub05bG0008900 [XVF03622.1]; REPUB_Repub05bG0155600 [XVF05250.1]; REPUB_Repub01dG0213000 [XVE93658.1]; REPUB_Repub17cG0053500 [XVF32107.1]; REPUB_Repub02eG0180900 (fragment) [XVE95964.1]; REPUB_Repub01dG0213200 [XVE93661.1]; REPUB_Repub01dG0155300 [XVE93035.1]; REPUB_Repub15cG0049500 [XVF28661.1]; REPUB_Repub03eG0006500 [XVE97284.1]; REPUB_Repub14bG0109800 [XVF27465.1]; REPUB_Repub18cG0054500 [XVF34381.1]; REPUB_Repub08aG0229100 [XVF13684.1]; REPUB_Repub18cG0054400 [XVF34380.1]; REPUB_Repub12eG0148100 (fragment) [XVF22140.1]; REPUB_Repub12eG0148200 (fragment) [XVF22141.1]
GT2+GT2 (1): REPUB_Repub20aG0097300 [XVF38390.1]
GT4 (37): REPUB_Repub18cG0123600 [XVF35186.1]; REPUB_Repub03eG0249200 [XVF00008.1]; REPUB_Repub11eG0184100 [XVF20278.1]; REPUB_Repub03eG0103700 [XVE98403.1]; REPUB_Repub19eG0025000 [XVF36048.1]; REPUB_Repub18cG0124200 [XVF35192.1]; REPUB_Repub20aG0129400 (fragment) [XVF38757.1]; REPUB_Repub13aG0179000 [XVF25032.1]; REPUB_Repub07fG0000300 [XVF08400.1]; REPUB_Repub13aG0143000 [XVF24621.1]; REPUB_Repub06bG0210800 [XVF08253.1]; REPUB_Repub20aG0056600 [XVF37962.1]; REPUB_Repub04eG0133000 [XVF01939.1]; REPUB_Repub03eG0053700 [XVE97844.1]; REPUB_Repub17cG0114800 [XVF32809.1]; REPUB_Repub05bG0071900 (fragment) [XVF04313.1]; REPUB_Repub12eG0185600 (fragment) [XVF22603.1]; REPUB_Repub02eG0276200 [XVE97039.1]; REPUB_Repub03eG0053100 [XVE97837.1]; REPUB_Repub12eG0151000 [XVF22174.1]; REPUB_Repub03eG0015900 [XVE97398.1]; REPUB_Repub05bG0076900 [XVF04373.1]; REPUB_Repub16aG0001200 (fragment) [XVF29787.1]; REPUB_Repub14bG0041900 [XVF26710.1]; REPUB_Repub05bG0171700 [XVF05431.1]; REPUB_Repub11eG0157700 [XVF19974.1]; REPUB_Repub20aG0129500 (fragment) [XVF38758.1]; REPUB_Repub10bG0169400 [XVF17952.1]; REPUB_Repub12eG0002100 [XVF20457.1]; REPUB_Repub02eG0208500 [XVE96291.1]; REPUB_Repub15cG0089100 [XVF29078.1]; REPUB_Repub11eG0047500 [XVF18723.1]; REPUB_Repub06bG0147300 [XVF07534.1]; REPUB_Repub18cG0070700 [XVF34579.1]; REPUB_Repub03eG0231700 [XVE99795.1]; REPUB_Repub09cG0189400 [XVF15820.1]; REPUB_Repub13aG0102800 [XVF24154.1]
GT5 (10): REPUB_Repub10bG0121900 [XVF17435.1]; REPUB_Repub07fG0152500 (fragment) [XVF10081.1]; REPUB_Repub10bG0049300 [XVF16633.1]; REPUB_Repub08aG0154600 [XVF12837.1]; REPUB_Repub13aG0218600 [XVF25506.1]; REPUB_Repub08aG0140300 (fragment) [XVF12683.1]; REPUB_Repub09cG0044800 [XVF14276.1]; REPUB_Repub12eG0159900 [XVF22284.1]; REPUB_Repub07fG0169600 [XVF10285.1]; REPUB_Repub14bG0101400 [XVF27367.1]
GT8 (61): REPUB_Repub17cG0100000 [XVF32642.1]; REPUB_Repub07fG0043600 [XVF08893.1]; REPUB_Repub14bG0165200 [XVF28095.1]; REPUB_Repub10bG0036400 [XVF16499.1]; REPUB_Repub16aG0105800 [XVF30978.1]; REPUB_Repub05bG0168400 [XVF05396.1]; REPUB_Repub10bG0081300 [XVF17027.1]; REPUB_Repub20aG0000400 [XVF37347.1]; REPUB_Repub09cG0102700 [XVF14921.1]; REPUB_Repub17cG0057000 [XVF32147.1]; REPUB_Repub06bG0049900 [XVF06459.1]; REPUB_Repub12eG0043100 [XVF20896.1]; REPUB_Repub15cG0032200 [XVF28471.1]; REPUB_Repub19eG0043400 [XVF36268.1]; REPUB_Repub01dG0158100 [XVE93066.1]; REPUB_Repub10bG0055900 [XVF16711.1]; REPUB_Repub08aG0203600 [XVF13384.1]; REPUB_Repub17cG0125900 [XVF32937.1]; REPUB_Repub20aG0145200 (fragment) [XVF38932.1]; REPUB_Repub17cG0084400 [XVF32455.1]; REPUB_Repub17cG0117100 [XVF32840.1]; REPUB_Repub02eG0048200 [XVE94884.1]; REPUB_Repub06bG0050200 (fragment) [XVF06463.1]; REPUB_Repub16aG0151100 [XVF31499.1]; REPUB_Repub13aG0283400 [XVF26257.1]; REPUB_Repub12eG0190500 [XVF22664.1]; REPUB_Repub20aG0114600 [XVF38582.1]; REPUB_Repub02eG0115600 [XVE95637.1]; REPUB_Repub12eG0123800 [XVF21832.1]; REPUB_Repub17cG0009300 [XVF31649.1]; REPUB_Repub06bG0019300 [XVF06104.1]; REPUB_Repub13aG0163700 (fragment) [XVF24859.1]; REPUB_Repub11eG0154700 [XVF19939.1]; REPUB_Repub15cG0005100 (fragment) [XVF28162.1]; REPUB_Repub12eG0082400 [XVF21341.1]; REPUB_Repub04eG0130800 [XVF01915.1]; REPUB_Repub09cG0034600 [XVF14176.1]; REPUB_Repub02eG0037700 [XVE94770.1]; REPUB_Repub05bG0043100 [XVF04004.1]; REPUB_Repub16aG0135800 [XVF31323.1]; REPUB_Repub19eG0117400 [XVF37110.1]; REPUB_Repub12eG0148000 [XVF22139.1]; REPUB_Repub04eG0104300 [XVF01619.1]; REPUB_Repub04eG0167900 [XVF02349.1]; REPUB_Repub04eG0178300 (fragment) [XVF02472.1]; REPUB_Repub07fG0217400 [XVF10833.1]; REPUB_Repub09cG0177400 [XVF15694.1]; REPUB_Repub19eG0034600 [XVF36165.1]; REPUB_Repub12eG0139700 [XVF22034.1]; REPUB_Repub09cG0068000 [XVF14521.1]; REPUB_Repub01dG0129700 [XVE92783.1]; REPUB_Repub09cG0052600 [XVF14362.1]; REPUB_Repub12eG0109600 [XVF21662.1]; REPUB_Repub05bG0052600 (fragment) [XVF04099.1]; REPUB_Repub10bG0157200 [XVF17817.1]; REPUB_Repub15cG0005000 [XVF28161.1]; REPUB_Repub18cG0027300 [XVF34090.1]; REPUB_Repub06bG0003200 [XVF05919.1]; REPUB_Repub15cG0150500 [XVF29768.1]; REPUB_Repub17cG0169000 [XVF33443.1]; REPUB_Repub08aG0054000 [XVF11742.1]
GT10 (3): REPUB_Repub01dG0185800 [XVE93365.1]; REPUB_Repub16aG0021700 [XVF30024.1]; REPUB_Repub04eG0072800 [XVF01262.1]
GT13 (2): REPUB_Repub04eG0105300 [XVF01635.1]; REPUB_Repub01dG0157200 [XVE93055.1]
GT14 (16): REPUB_Repub13aG0017000 [XVF23206.1]; REPUB_Repub01dG0135400 [XVE92819.1]; REPUB_Repub09cG0037500 (fragment) [XVF14201.1]; REPUB_Repub04eG0206700 [XVF02816.1]; REPUB_Repub05bG0064300 [XVF04229.1]; REPUB_Repub07fG0092900 [XVF09442.1]; REPUB_Repub01dG0065600 [XVE92068.1]; REPUB_Repub04eG0131600 [XVF01923.1]; REPUB_Repub02eG0259800 [XVE96862.1]; REPUB_Repub16aG0081600 [XVF30708.1]; REPUB_Repub06bG0194700 [XVF08075.1]; REPUB_Repub18cG0079000 [XVF34673.1]; REPUB_Repub17cG0028000 (fragment) [XVF31837.1]; REPUB_Repub06bG0071200 [XVF06682.1]; REPUB_Repub10bG0039600 [XVF16528.1]; REPUB_Repub11eG0056800 [XVF18830.1]
GT16 (1): REPUB_Repub12eG0066100 [XVF21153.1]
GT17 (6): REPUB_Repub04eG0185100 [XVF02561.1]; REPUB_Repub10bG0022100 [XVF16330.1]; REPUB_Repub03eG0099700 [XVE98360.1]; REPUB_Repub18cG0074700 [XVF34618.1]; REPUB_Repub09cG0020500 [XVF14022.1]; REPUB_Repub01dG0087600 [XVE92330.1]
GT19 (1): REPUB_Repub17cG0027700 [XVF31834.1]
GT20 (19): REPUB_Repub13aG0223200 [XVF25568.1]; REPUB_Repub18cG0047000 [XVF34293.1]; REPUB_Repub18cG0112000 (fragment) [XVF35056.1]; REPUB_Repub08aG0226700 (fragment) [XVF13656.1]; REPUB_Repub05bG0082300 [XVF04435.1]; REPUB_Repub01dG0043300 [XVE91806.1]; REPUB_Repub04eG0224500 [XVF03020.1]; REPUB_Repub18cG0112100 (fragment) [XVF35057.1]; REPUB_Repub01dG0116300 (fragment) [XVE92644.1]; REPUB_Repub01dG0099600 [XVE92463.1]; REPUB_Repub04eG0174200 [XVF02420.1]; REPUB_Repub03eG0129000 (fragment) [XVE98685.1]; REPUB_Repub04eG0049300 (fragment) [XVF00985.1]; REPUB_Repub11eG0023400 [XVF18460.1]; REPUB_Repub14bG0107600 [XVF27452.1]; REPUB_Repub01dG0116600 (fragment) [XVE92647.1]; REPUB_Repub07fG0238000 [XVF11072.1]; REPUB_Repub07fG0076200 [XVF09251.1]; REPUB_Repub13aG0226500 [XVF25607.1]
GT21 (2): REPUB_Repub03eG0075100 [XVE98087.1]; REPUB_Repub18cG0099800 [XVF34919.1]
GT22 (6): REPUB_Repub17cG0186300 [XVF33652.1]; REPUB_Repub11eG0042500 [XVF18666.1]; REPUB_Repub03eG0128000 (fragment) [XVE98676.1]; REPUB_Repub18cG0048100 [XVF34305.1]; REPUB_Repub05bG0075400 [XVF04354.1]; REPUB_Repub11eG0081800 (fragment) [XVF19111.1]
GT24 (2): REPUB_Repub01dG0173400 [XVE93240.1]; REPUB_Repub04eG0063100 [XVF01142.1]
GT28 (5): REPUB_Repub07fG0102200 [XVF09534.1]; REPUB_Repub03eG0008600 [XVE97308.1]; REPUB_Repub18cG0169000 [XVF35704.1]; REPUB_Repub18cG0069700 (fragment) [XVF34564.1]; REPUB_Repub03eG0104900 [XVE98418.1]
GT29 (6): REPUB_Repub04eG0264600 [XVF03478.1]; REPUB_Repub05bG0150400 [XVF05190.1]; REPUB_Repub01dG0002600 [XVE91356.1]; REPUB_Repub07fG0018900 [XVF08625.1]; REPUB_Repub11eG0136100 [XVF19729.1]; REPUB_Repub08aG0028700 [XVF11450.1]
GT30 (2): REPUB_Repub06bG0167400 [XVF07759.1]; REPUB_Repub02eG0229900 [XVE96522.1]
GT31 (49): REPUB_Repub18cG0137000 [XVF35338.1]; REPUB_Repub05bG0111000 [XVF04739.1]; REPUB_Repub11eG0098600 [XVF19301.1]; REPUB_Repub03eG0214400 [XVE99602.1]; REPUB_Repub02eG0093000 [XVE95388.1]; REPUB_Repub04eG0120900 [XVF01803.1]; REPUB_Repub13aG0210300 [XVF25411.1]; REPUB_Repub01dG0142200 [XVE92885.1]; REPUB_Repub05bG0028100 [XVF03845.1]; REPUB_Repub05bG0188000 (fragment) [XVF05616.1]; REPUB_Repub09cG0044600 [XVF14274.1]; REPUB_Repub18cG0041100 [XVF34227.1]; REPUB_Repub10bG0049100 [XVF16630.1]; REPUB_Repub11eG0043300 [XVF18676.1]; REPUB_Repub08aG0151100 [XVF12799.1]; REPUB_Repub08aG0177400 (fragment) [XVF13083.1]; REPUB_Repub04eG0251600 [XVF03326.1]; REPUB_Repub13aG0266300 [XVF26049.1]; REPUB_Repub20aG0145700 [XVF38937.1]; REPUB_Repub04eG0120800 [XVF01802.1]; REPUB_Repub04eG0229500 [XVF03077.1]; REPUB_Repub01dG0106900 [XVE92547.1]; REPUB_Repub07fG0192800 (fragment) [XVF10557.1]; REPUB_Repub03eG0039400 [XVE97674.1]; REPUB_Repub01dG0037700 [XVE91745.1]; REPUB_Repub07fG0192300 [XVF10551.1]; REPUB_Repub07fG0165100 [XVF10232.1]; REPUB_Repub05bG0074100 [XVF04341.1]; REPUB_Repub12eG0178100 [XVF22503.1]; REPUB_Repub07fG0146100 (fragment) [XVF09995.1]; REPUB_Repub17cG0155400 [XVF33281.1]; REPUB_Repub19eG0091900 [XVF36827.1]; REPUB_Repub08aG0154200 [XVF12833.1]; REPUB_Repub04eG0165100 [XVF02316.1]; REPUB_Repub05bG0111600 (fragment) [XVF04745.1]; REPUB_Repub18cG0017600 [XVF33980.1]; REPUB_Repub07fG0069500 [XVF09180.1]; REPUB_Repub01dG0142100 (fragment) [XVE92884.1]; REPUB_Repub13aG0083900 [XVF23950.1]; REPUB_Repub08aG0078700 [XVF12019.1]; REPUB_Repub16aG0002900 [XVF29807.1]; REPUB_Repub07fG0169200 [XVF10281.1]; REPUB_Repub11eG0098500 [XVF19300.1]; REPUB_Repub01dG0015600 [XVE91502.1]; REPUB_Repub02eG0265500 [XVE96920.1]; REPUB_Repub14bG0147300 [XVF27878.1]; REPUB_Repub03eG0015400 [XVE97392.1]; REPUB_Repub14bG0092100 [XVF27266.1]; REPUB_Repub18cG0162300 [XVF35626.1]
GT32 (6): REPUB_Repub02eG0277100 [XVE97051.1]; REPUB_Repub14bG0128900 [XVF27672.1]; REPUB_Repub02eG0277200 [XVE97052.1]; REPUB_Repub13aG0248200 [XVF25837.1]; REPUB_Repub02eG0277400 [XVE97054.1]; REPUB_Repub06bG0211400 [XVF08259.1]
GT33 (2): REPUB_Repub09cG0096200 [XVF14840.1]; REPUB_Repub10bG0080300 [XVF17014.1]
GT34 (6): REPUB_Repub09cG0150500 [XVF15407.1]; REPUB_Repub10bG0128400 [XVF17503.1]; REPUB_Repub12eG0133100 [XVF21948.1]; REPUB_Repub08aG0065600 [XVF11880.1]; REPUB_Repub15cG0019500 [XVF28323.1]; REPUB_Repub07fG0054700 [XVF09022.1]
GT35 (3): REPUB_Repub01dG0023000 [XVE91590.1]; REPUB_Repub10bG0056600 [XVF16721.1]; REPUB_Repub05bG0167700 [XVF05388.1]
GT37 (2): REPUB_Repub07fG0055800 [XVF09035.1]; REPUB_Repub01dG0017600 [XVE91530.1]
GT41 (5): REPUB_Repub16aG0103500 [XVF30952.1]; REPUB_Repub20aG0049800 [XVF37888.1]; REPUB_Repub06bG0052600 [XVF06488.1]; REPUB_Repub02eG0215100 [XVE96367.1]; REPUB_Repub06bG0154700 [XVF07618.1]
GT43 (8): REPUB_Repub19eG0064700 [XVF36515.1]; REPUB_Repub02eG0069400 [XVE95123.1]; REPUB_Repub10bG0139800 [XVF17630.1]; REPUB_Repub03eG0030000 [XVE97562.1]; REPUB_Repub18cG0147900 [XVF35458.1]; REPUB_Repub02eG0249600 [XVE96750.1]; REPUB_Repub09cG0159800 [XVF15507.1]; REPUB_Repub06bG0183800 [XVF07954.1]
GT47 (74): REPUB_Repub03eG0103400 (fragment) [XVE98400.1]; REPUB_Repub09cG0140600 [XVF15312.1]; REPUB_Repub04eG0005900 [XVF00496.1]; REPUB_Repub06bG0168300 [XVF07770.1]; REPUB_Repub20aG0052400 [XVF37914.1]; REPUB_Repub01dG0208700 [XVE93605.1]; REPUB_Repub07fG0197900 (fragment) [XVF10615.1]; REPUB_Repub11eG0187100 [XVF20308.1]; REPUB_Repub17cG0039300 [XVF31950.1]; REPUB_Repub03eG0016100 [XVE97400.1]; REPUB_Repub01dG0071800 [XVE92144.1]; REPUB_Repub07fG0220200 (fragment) [XVF10868.1]; REPUB_Repub01dG0263000 [XVE94220.1]; REPUB_Repub05bG0177900 [XVF05504.1]; REPUB_Repub02eG0114400 [XVE95626.1]; REPUB_Repub07fG0059300 [XVF09069.1]; REPUB_Repub20aG0052600 [XVF37916.1]; REPUB_Repub07fG0119900 [XVF09721.1]; REPUB_Repub16aG0088500 [XVF30786.1]; REPUB_Repub15cG0082300 (fragment) [XVF29002.1]; REPUB_Repub03eG0031200 [XVE97573.1]; REPUB_Repub08aG0069900 [XVF11923.1]; REPUB_Repub15cG0082200 (fragment) [XVF29001.1]; REPUB_Repub02eG0114500 [XVE95627.1]; REPUB_Repub18cG0161800 [XVF35621.1]; REPUB_Repub08aG0020300 [XVF11352.1]; REPUB_Repub16aG0088300 [XVF30784.1]; REPUB_Repub04eG0200200 [XVF02741.1]; REPUB_Repub06bG0073000 [XVF06698.1]; REPUB_Repub03eG0103200 [XVE98398.1]; REPUB_Repub20aG0047200 (fragment) [XVF37857.1]; REPUB_Repub08aG0023000 [XVF11379.1]; REPUB_Repub16aG0088400 [XVF30785.1]; REPUB_Repub03eG0016000 [XVE97399.1]; REPUB_Repub16aG0080300 [XVF30696.1]; REPUB_Repub04eG0147800 [XVF02107.1]; REPUB_Repub06bG0064200 [XVF06611.1]; REPUB_Repub08aG0205900 (fragment) [XVF13417.1]; REPUB_Repub06bG0064100 [XVF06610.1]; REPUB_Repub02eG0184700 [XVE96009.1]; REPUB_Repub07fG0220300 (fragment) [XVF10869.1]; REPUB_Repub03eG0077400 [XVE98113.1]; REPUB_Repub19eG0115800 [XVF37094.1]; REPUB_Repub05bG0199000 [XVF05749.1]; REPUB_Repub20aG0047000 (fragment) [XVF37855.1]; REPUB_Repub16aG0014100 [XVF29939.1]; REPUB_Repub17cG0071400 [XVF32316.1]; REPUB_Repub15cG0082600 (fragment) [XVF29004.1]; REPUB_Repub06bG0090500 [XVF06894.1]; REPUB_Repub03eG0103300 [XVE98399.1]; REPUB_Repub18cG0146700 [XVF35446.1]; REPUB_Repub11eG0163700 [XVF20038.1]; REPUB_Repub06bG0124600 [XVF07275.1]; REPUB_Repub18cG0161600 [XVF35619.1]; REPUB_Repub15cG0103800 [XVF29237.1]; REPUB_Repub18cG0146500 [XVF35443.1]; REPUB_Repub07fG0214000 (fragment) [XVF10795.1]; REPUB_Repub17cG0039200 [XVF31949.1]; REPUB_Repub07fG0197800 (fragment) [XVF10614.1]; REPUB_Repub18cG0146600 [XVF35444.1]; REPUB_Repub16aG0061800 [XVF30482.1]; REPUB_Repub13aG0085600 [XVF23968.1]; REPUB_Repub03eG0077500 [XVE98114.1]; REPUB_Repub08aG0182500 [XVF13140.1]; REPUB_Repub10bG0116700 [XVF17380.1]; REPUB_Repub01dG0266300 [XVE94261.1]; REPUB_Repub01dG0121800 [XVE92696.1]; REPUB_Repub18cG0070900 [XVF34581.1]; REPUB_Repub03eG0103500 (fragment) [XVE98401.1]; REPUB_Repub08aG0199500 [XVF13330.1]; REPUB_Repub04eG0009200 (fragment) [XVF00535.1]; REPUB_Repub02eG0231100 [XVE96537.1]; REPUB_Repub02eG0231200 [XVE96538.1]; REPUB_Repub07fG0015700 [XVF08581.1]